MapMan bin: RNA biosynthesis > DNA-dependent RNA polymerase (Pol) complexes > Pol IV catalytic components > subunit 2
Species: Oropetium thomaeum
Database: MapMan bin assignment (PLAZA 5.0)
Identifier: 15.1.4.2
Parent bin: RNA biosynthesis > DNA-dependent RNA polymerase (Pol) complexes > Pol IV catalytic components

Genes assigned to this bin (2):
- Ot_Chr9_gn39568
- Ot_Chr6_g01838
